Pathway: Oxidative phosphorylation - Aegilops tauschii (wheat D)
KEGG pathway ats00190
Organism: Aegilops tauschii (wheat D) (Eukaryotes > Plants > Monocots > Grass family)
Derived from the reference map by orthology, which does not show that the pathway is active here.
Class: Metabolism > Energy metabolism

## Reactions
* Succinate + Quinone => Fumarate + Hydroquinone. Quinone + Succinate <=> Hydroquinone + Fumarate (R02164, EC 1.3.5.1). Catalysed by succinate dehydrogenase (ubiquinone) flavoprotein subunit: 109753010, 109757946; succinate dehydrogenase (ubiquinone) iron-sulfur subunit: 109762674, 109763002; succinate dehydrogenase (ubiquinone) cytochrome b560 subunit: 109747450, 109759963; succinate dehydrogenase (ubiquinone) subunit 4: 109785405, 109785804.
* Ubiquinone + NADH + H+ => Ubiquinol + NAD+. Ubiquinone + NADH + H+ + 4 H+ <=> Ubiquinol + NAD+ + 4 H+ (R11945, EC 7.1.1.2). Catalysed by NADH-ubiquinone oxidoreductase chain 3: 120962441; NADH-ubiquinone oxidoreductase chain 6: 109732985, 120963057, 120976899; NADH dehydrogenase (ubiquinone) Fe-S protein 1: 109734809; NADH dehydrogenase (ubiquinone) Fe-S protein 2: 120966690; NADH dehydrogenase (ubiquinone) Fe-S protein 3: 109751352; NADH dehydrogenase (ubiquinone) Fe-S protein 7: 109787520, 120976792; NADH dehydrogenase (ubiquinone) Fe-S protein 8: 109766027; NADH dehydrogenase (ubiquinone) flavoprotein 1: 109742113; NADH dehydrogenase (ubiquinone) flavoprotein 2: 109743069; NAD(P)H-quinone oxidoreductase subunit 1: ndhA (16693702); NAD(P)H-quinone oxidoreductase subunit 2: ndhB (16693681); NAD(P)H-quinone oxidoreductase subunit 3: ndhC (16693634); NAD(P)H-quinone oxidoreductase subunit 4: ndhD (16693697); NAD(P)H-quinone oxidoreductase subunit 4L: ndhE (16693699); NAD(P)H-quinone oxidoreductase subunit 5: ndhF (16693692); NAD(P)H-quinone oxidoreductase subunit 6: ndhG (16693700); NAD(P)H-quinone oxidoreductase subunit H: ndhH (16693691); NAD(P)H-quinone oxidoreductase subunit I: ndhI (16693701); NAD(P)H-quinone oxidoreductase subunit J: ndhJ (16693632); NAD(P)H-quinone oxidoreductase subunit K: ndhK (16693633).
* Ubiquinone + Succinate <=> Ubiquinol + Fumarate (R13223, EC 1.3.5.1). Catalysed by succinate dehydrogenase (ubiquinone) flavoprotein subunit: 109753010, 109757946; succinate dehydrogenase (ubiquinone) iron-sulfur subunit: 109762674, 109763002.

## Other genes on the map
* 109733022: NADH dehydrogenase [ubiquinone] 1 alpha subcomplex subunit 8-B-like [K03952]
* 109733065: ATP synthase subunit gamma, chloroplastic [K02115]
* 109733143: F-type H+/Na+-transporting ATPase subunit beta [K02112; EC 7.1.2.2, 7.2.2.1]
* LOC109733687 (109733687): external alternative NAD(P)H-ubiquinone oxidoreductase B2, mitochondrial-like [K03885; EC 1.6.5.9]
* 109733723: acyl carrier protein 1, mitochondrial [K03955]
* 109735040: cytochrome c [K08738]
* 109735157: ATPase 10, plasma membrane-type-like [K01535; EC 7.1.2.1]
* 109735514: uncharacterized protein LOC109735514 [K02140]
* 109736548: cytochrome c oxidase copper chaperone 2 [K02260]
* 109737356: V-type proton ATPase 16 kDa proteolipid subunit-like [K02155]
* 109738052: NADH dehydrogenase [ubiquinone] 1 alpha subcomplex subunit 2 [K03946]
* 109738171: V-type proton ATPase subunit E-like [K02150]
* 109739565: V-type proton ATPase 16 kDa proteolipid subunit [K02155]
* 109739844: protoheme IX farnesyltransferase, mitochondrial-like [K02257; EC 2.5.1.141]
* 109740366: V-type proton ATPase subunit a3-like [K02154]
* 109740398: V-type proton ATPase subunit B 2 [K02147]
* 109740992: cytochrome c1-2, heme protein, mitochondrial [K00413]
* 109741454: cytochrome b-c1 complex subunit 7-like [K00417]
* 109742226: V-type proton ATPase subunit D-like [K02149]
* 109743427: NADH dehydrogenase [ubiquinone] 1 alpha subcomplex subunit 1 [K03945]
* 109744466: ATP synthase subunit d, mitochondrial [K02138]
* 109744569: probable NADH dehydrogenase [ubiquinone] 1 alpha subcomplex subunit 12 [K11352]
* 109744630: NADH dehydrogenase [ubiquinone] 1 alpha subcomplex subunit 13-B [K11353]
* 109745289: NADH dehydrogenase [ubiquinone] 1 alpha subcomplex subunit 6 [K03950]
* 109746223: plasma membrane ATPase 1 [K01535; EC 7.1.2.1]
* 109746499: putative cytochrome c oxidase subunit 5b-like [K02265]
* 109746637: probable NADH dehydrogenase [ubiquinone] 1 alpha subcomplex subunit 5, mitochondrial [K03949]
* LOC109747592 (109747592): internal alternative NAD(P)H-ubiquinone oxidoreductase A1, mitochondrial-like [K03885; EC 1.6.5.9]
* 109748854: NADH dehydrogenase [ubiquinone] 1 alpha subcomplex subunit 9, mitochondrial [K03953]
* 109749452: V-type proton ATPase subunit e1-like [K02153]
* 109749626: V-type proton ATPase subunit G1 [K02152]
* 109750372: NADH dehydrogenase [ubiquinone] 1 beta subcomplex subunit 7 [K03963]
* 109751090: NADH dehydrogenase [ubiquinone] 1 beta subcomplex subunit 10-B-like [K03966]
* 109751171: V-type proton ATPase subunit C-like [K02148]
* 109751967: plasma membrane ATPase-like [K01535; EC 7.1.2.1]
* 109753073: acyl carrier protein 2, mitochondrial [K03955]
* 109753142: soluble inorganic pyrophosphatase-like [K01507; EC 3.6.1.1]
* 109753435: soluble inorganic pyrophosphatase 6, chloroplastic [K01507; EC 3.6.1.1]
* 109753908: cytochrome c oxidase assembly protein COX11, mitochondrial [K02258]
* 109754459: NADH dehydrogenase [ubiquinone] iron-sulfur protein 4, mitochondrial [K03937]
* 109754674: plasma membrane ATPase isoform X1 [K01535; EC 7.1.2.1]
* 109755201: NADH dehydrogenase [ubiquinone] iron-sulfur protein 5-B-like [K03938]
* 109755485: V-type proton ATPase subunit E-like [K02150]
* 109755850: putative cytochrome c oxidase subunit 5b-like [K02265]
* 109757747: cytochrome c [K08738]
* 109758141: cytochrome b-c1 complex subunit Rieske, mitochondrial-like [K00411; EC 7.1.1.8]
* 109758741: soluble inorganic pyrophosphatase [K01507; EC 3.6.1.1]
* 109758792: soluble inorganic pyrophosphatase 4-like [K01507; EC 3.6.1.1]
* 109761049: ATP synthase subunit gamma, mitochondrial [K02136]
* 109761224: ATP synthase subunit O, mitochondrial [K02137]
* 109761701: uncharacterized protein LOC109761701 [K02128]
* 109762091: ATP synthase delta chain, chloroplastic-like [K02113]
* 109763196: probable V-type proton ATPase subunit H [K02144]
* 109765103: V-type proton ATPase catalytic subunit A [K02145; EC 7.1.2.2]
* 109765369: V-type proton ATPase subunit a3-like isoform X1 [K02154]
* 109766051: V-type proton ATPase 16 kDa proteolipid subunit-like [K02155]
* 109766256: cytochrome b-c1 complex subunit 6-like [K00416]
* 109767304: cytochrome c-like [K08738]
* 109768110: V-type proton ATPase subunit B 2-like [K02147]
* 109768172: cytochrome c1-2, heme protein, mitochondrial-like [K00413]
* 109768245: V-type proton ATPase subunit a1 [K02154]
* 109769328: V-type proton ATPase subunit E-like [K02150]
* LOC109769370 (109769370): external alternative NAD(P)H-ubiquinone oxidoreductase B3, mitochondrial-like [K03885; EC 1.6.5.9]
* 109770381: acyl carrier protein 2, mitochondrial-like [K03955]
* 109770749: ATPase 6, plasma membrane-type-like [K01535; EC 7.1.2.1]
* 109770943: plasma membrane ATPase 1-like isoform X1 [K01535; EC 7.1.2.1]
* 109771268: soluble inorganic pyrophosphatase 4-like [K01507; EC 3.6.1.1]
* 109771270: soluble inorganic pyrophosphatase 1-like [K01507; EC 3.6.1.1]
* 109772083: cytochrome c oxidase assembly protein COX15 [K02259; EC 1.17.99.9]
* 109772724: protoheme IX farnesyltransferase, mitochondrial-like [K02257; EC 2.5.1.141]
* 109773490: NADH dehydrogenase [ubiquinone] 1 beta subcomplex subunit 9 [K03965]
* 109774203: ATP synthase subunit delta', mitochondrial [K02134]
* 109774557: cytochrome b-c1 complex subunit Rieske, mitochondrial isoform X1 [K00411; EC 7.1.1.8]
* 109775245: cytochrome c oxidase subunit 6b-3 [K02267]
* 109775652: V-type proton ATPase subunit B 1 [K02147]
* 109776512: V-type proton ATPase subunit F [K02151]
* 109777250: cytochrome c oxidase subunit 6b-1-like [K02267]
* 109777311: ATP synthase subunit beta, mitochondrial [K02133; EC 7.1.2.2]
* 109778319: cytochrome b-c1 complex subunit 9 [K00419]
* 109779499: ATPase 2, plasma membrane-type-like [K01535; EC 7.1.2.1]
* LOC109779678 (109779678): external alternative NAD(P)H-ubiquinone oxidoreductase B1, mitochondrial [K03885; EC 1.6.5.9]
* 109780544: V-type proton ATPase subunit c''2 [K03661]
* 109781282: NADH dehydrogenase [ubiquinone] iron-sulfur protein 6, mitochondrial [K03939]
* 109782197: V-type proton ATPase subunit C isoform X1 [K02148]
* 109782249: V-type proton ATPase subunit D [K02149]
* 109782618: cytochrome b-c1 complex subunit 6-like [K00416]
* LOC109783120 (109783120): internal alternative NAD(P)H-ubiquinone oxidoreductase A1, mitochondrial-like [K03885; EC 1.6.5.9]
* 109783198: ATP synthase subunit beta, mitochondrial-like [K02133; EC 7.1.2.2]
* 109783286: cytochrome c oxidase subunit 6a, mitochondrial isoform X1 [K02266]
* 109783979: soluble inorganic pyrophosphatase 1-like [K01507; EC 3.6.1.1]
* 109784426: probable V-type proton ATPase subunit d [K02146]
* 109785264: ATP synthase subunit b', chloroplastic [K02109]
* 109785297: ATPase 11, plasma membrane-type-like [K01535; EC 7.1.2.1]
* 109785559: soluble inorganic pyrophosphatase [K01507; EC 3.6.1.1]
* 109786908: plasma membrane ATPase-like [K01535; EC 7.1.2.1]
* 109786969: ATP synthase subunit epsilon, mitochondrial [K02135]
* 109787540: uncharacterized protein LOC109787540 [K02140]
* 120966426: ubiquinol-cytochrome c reductase subunit 6 [K00416]
* 120966559: F-type H+-transporting ATPase subunit c [K02128]
* 120973941: cytochrome c oxidase subunit 3 [K02262]
* 120974233: cytochrome c oxidase subunit 2 [K02261]
* 120974547: F-type H+-transporting ATPase subunit c [K02128]
* 120976540: F-type H+-transporting ATPase subunit c [K02128]
* 120976604: F-type H+-transporting ATPase subunit alpha [K02132]
* 120976709: F-type H+-transporting ATPase subunit alpha [K02132]
* 123493645: F-type H+-transporting ATPase subunit c [K02128]
* atpI (16693617): ATP synthase CF0 subunit IV [K02108]
* atpH (16693618): ATP synthase CF0 subunit III [K02110]
* atpF (16693619): ATP synthase CF0 subunit I [K02109]
* atpA (16693620): ATP synthase CF1 alpha subunit [K02111; EC 7.1.2.2, 7.2.2.1]
* atpE (16693637): ATP synthase CF1 epsilon subunit [K02114]
* atpB (16693638): ATP synthase CF1 beta subunit [K02112; EC 7.1.2.2, 7.2.2.1]

## Compounds on the reference map, across all species
H2O; ATP; NAD+; NADH; Oxygen; ADP; Orthophosphate; Diphosphate; Succinate; H+; Fumarate; Triphosphate

## Modules complete in this genome
* NADH dehydrogenase (ubiquinone) Fe-S protein/flavoprotein complex, mitochondria (M00143)
* NAD(P)H:quinone oxidoreductase, chloroplasts and cyanobacteria (M00145)
* Succinate dehydrogenase (ubiquinone) (M00148)
* F-type ATPase, prokaryotes and chloroplasts (M00157)
